UDP-alpha-D-glucuronate biosynthesis in Perkinsus chesapeaki

Class: Nucleotide-sugar biosynthesis. Proteins placed by automatic annotation (unreviewed entries).

Sub-pathway: UDP-alpha-D-glucuronate from UDP-alpha-D-glucose
Step 1 of 1: UDP-glucose 6-dehydrogenase (EC 1.1.1.22). Genes: FOL47_010372 (A0A7J6N1J1)
  UDP-alpha-D-glucose + 2 NAD(+) + H2O = UDP-alpha-D-glucuronate + 2 NADH + 3 H(+) [RHEA:23596]
